Purine salvage in Thalassospira xiamenensis M-5 DSM 17429

Genome GCF_000300235.2 (Alphaproteobacteria); 3 of 5 orthologous groups present.

- XapA, Purine nucleoside phosphorylase (COG0005; EC 2.4.2.1): TH3_RS09255 (WP_007089865.1, 268 aa)
- Apt, Adenine/guanine phosphoribosyltransferases (COG0503; EC 2.4.2.7): TH3_RS00625 (WP_007091853.1, 159 aa), TH3_RS08205 (WP_007091598.1, 175 aa)
- HptA, Hypoxanthine-guanine phosphoribosyltransferase (COG0634; EC 2.4.2.8): TH3_RS11290 (WP_007089295.1, 178 aa)
Not found in this genome: DeoD (COG0813), Hpt1 (COG2236)
